AGORA2 Obesumbacterium proteus DSM 2777: Starch and sucrose metabolism
Organism: Obesumbacterium proteus DSM 2777
17 reactions and 11 genes.
Reactions are grouped by the subsystem they have in other AGORA2 strains.

reaction | equation | compartment | EC | gene rule | PMID
AMALT1: Amylomaltase (maltotriose) | Maltose + maltotriose => D-glucose + Maltotetraose | cytoplasm | 2.4.1.25 | DSM2777_RS04695 | -
MADGBG: beta-glucosidase (methyl-alpha-D-glucoside) | H2O + alpha-Methyl-D-glucoside <=> D-glucose + methanol | cytoplasm | 3.2.1.21 | DSM2777_RS06250 | -
MBDGBG: beta-glucosidase | H2O + beta-Methylglucoside <=> D-glucose + methanol | cytoplasm | 3.2.1.21 | DSM2777_RS06250 | -
AMALT2: Amylomaltase (maltotetraose) | Maltose + Maltotetraose => D-glucose + maltopentaose | cytoplasm | 2.4.1.25 | DSM2777_RS04695 | -
AMALT3: Amylomaltase (maltopentaose) | Maltose + maltopentaose => D-glucose + Maltohexaose | cytoplasm | 2.4.1.25 | DSM2777_RS04695 | -
AMALT4: Amylomaltase (maltohexaose) | Maltose + Maltohexaose => D-glucose + maltoheptaose | cytoplasm | 2.4.1.25 | DSM2777_RS04695 | -
MLTP3: Maltodextrin phosphorylase (maltoheptaose) | maltoheptaose + phosphate <=> D-Glucose 1-phosphate + Maltohexaose | cytoplasm | 2.4.1.1 | DSM2777_RS04700 | -
MLTP1: Maltodextrin phosphorylase (maltopentaose) | maltopentaose + phosphate <=> D-Glucose 1-phosphate + Maltotetraose | cytoplasm | 2.4.1.1 | DSM2777_RS04700 | -
MLTP2: Maltodextrin phosphorylase (maltohexaose) | Maltohexaose + phosphate <=> D-Glucose 1-phosphate + maltopentaose | cytoplasm | 2.4.1.1 | DSM2777_RS04700 | -
BGLA: 1,4-beta-D-Glucan glucohydrolase | cellobiose + H2O => 2 D-glucose | cytoplasm | 3.2.1.21 | DSM2777_RS06250 | -
GLCS1: glycogen synthase (ADPGlc) | ADP alpha-D-glucoside(2-) => ADP + Glycogen + H+ | cytoplasm | 2.4.1.21 | DSM2777_RS04675 | -
GLCP: glycogen phosphorylase | Glycogen + phosphate => D-Glucose 1-phosphate | cytoplasm | - | DSM2777_RS04700 or DSM2777_RS04670 | -
MALT: Alpha-Glucosidase | H2O + Maltose => 2 D-glucose | cytoplasm | 3.2.1.20 | DSM2777_RS17950 or DSM2777_RS08440 | -
MALT6PH: maltose-6-phosphate hydrolase | H2O + Maltose 6-phosphate => D-Glucose 6-phosphate + D-glucose | cytoplasm | 3.2.1.122 | DSM2777_RS08205 | -
MALTATr: maltose O-acetyltransferase | Acetyl-CoA + Maltose <=> Acetyl-maltose + CoA | cytoplasm | 2.3.1.79 | DSM2777_RS12625 | -
TRE6PH: trehalose-6-phosphate hydrolase | H2O + alpha,alpha-Trehalose 6-phosphate => D-Glucose 6-phosphate + D-glucose | cytoplasm | 3.2.1.93 | DSM2777_RS05825 | -
UDPGP: UDPglucose Pyrophosphohydrolase | H2O + UDPglucose => D-Glucose 1-phosphate + 2 H+ + UMP | cytoplasm | 3.6.1.45, 3.6.1.8, 3.6.1.9 | DSM2777_RS11960 | -

Genes: DSM2777_RS04695, DSM2777_RS06250, DSM2777_RS04700, DSM2777_RS04670, DSM2777_RS04675, DSM2777_RS17950, DSM2777_RS08440, DSM2777_RS08205, DSM2777_RS12625, DSM2777_RS05825, DSM2777_RS11960